EMBL GEMs Sphingorhabdus marina DSM 22363: Arginine and proline metabolism
Organism: Sphingorhabdus marina DSM 22363
32 reactions and 27 genes.
The model file names no subsystems; reactions are grouped by the subsystem or pathway that their identifiers have in BiGG, VMH, KEGG or MetaCyc, so a group may be only a fragment of its pathway.

1. Acetylornithine deacetylase, EC 3.5.1.16
   N2-Acetyl-L-ornithine + H2O → Acetate + Ornithine  (cytosol)
   Genes: WP_074203948.1

2. Ornithine carbamoyltransferase, EC 2.1.3.3
   Carbamoyl phosphate + Ornithine ⇌ L-Citrulline + H+ + Phosphate  (cytosol)
   Genes: WP_074205301.1

3. Argininosuccinate synthase, EC 6.3.4.5
   L-Aspartate + ATP + L-Citrulline → AMP + N(omega)-(L-Arginino)succinate + H+ + Diphosphate  (cytosol)
   Genes: WP_074205161.1

4. Argininosuccinate lyase, EC 4.3.2.1
   N(omega)-(L-Arginino)succinate ⇌ L-Arginine + Fumarate  (cytosol)
   Genes: WP_074203337.1

5. Arginine decarboxylase, EC 4.1.1.19
   L-Arginine + H+ → Agmatine + CO2  (cytosol)

6. Arginine succinyltransferase, EC 2.3.1.109
   L-Arginine + Succinyl-CoA → CoA + H+ + N2-Succinyl-L-arginine  (cytosol)
   Genes: WP_074205804.1

7. Succinylarginine dihydrolase, EC 3.5.3.23
   2 H+ + 2 H2O + N2-Succinyl-L-arginine → CO2 + 2 Ammonium + N2-Succinyl-L-ornithine  (cytosol)
   Genes: WP_074205300.1 or WP_074205805.1

8. Succinylornithine transaminase, EC 2.6.1.81
   2-Oxoglutarate + N2-Succinyl-L-ornithine → L-Glutamate + N2-Succinyl-L-glutamate 5-semialdehyde  (cytosol)
   Genes: WP_074205300.1 or WP_074205805.1

9. N-acetylglutamate synthase, EC 2.3.1.1
   Acetyl-CoA + L-Glutamate → N-Acetyl-L-glutamate + CoA + H+  (cytosol)
   Genes: WP_074205587.1

10. Acetylglutamate kinase, EC 2.7.2.8
   N-Acetyl-L-glutamate + ATP → N-Acetyl-L-glutamyl 5-phosphate + ADP  (cytosol)
   Genes: WP_084192650.1

11. N-acetyl-g-glutamyl-phosphate reductase, EC 1.2.1.38
   N-Acetyl-L-glutamate 5-semialdehyde + NADP+ + Phosphate ⇌ N-Acetyl-L-glutamyl 5-phosphate + H+ + NADPH  (cytosol)
   Genes: WP_074204133.1

12. Acetylornithine transaminase, EC 2.6.1.11
   N2-Acetyl-L-ornithine + 2-Oxoglutarate ⇌ N-Acetyl-L-glutamate 5-semialdehyde + L-Glutamate  (cytosol)
   Genes: WP_074205300.1

13. N-acetylornithine deacetylase
   N-Acetyl-L-glutamate 5-semialdehyde + H2O → Acetate + L-Glutamate 5-semialdehyde  (cytosol)
   Genes: WP_074203948.1

14. L-glutamate 5-semialdehyde dehydratase (spontaneous)
   L-Glutamate 5-semialdehyde → 1-Pyrroline-5-carboxylate + H+ + H2O  (cytosol)
   Genes: none (spontaneous)

15. 1-pyrroline-5-carboxylate dehydrogenase, EC 1.5.1.12
   1-Pyrroline-5-carboxylate + 2 H2O + NAD+ → L-Glutamate + H+ + NADH  (cytosol)
   Genes: WP_084192704.1

16. Glutamate 5-kinase, EC 2.7.2.11
   ATP + L-Glutamate → ADP + L-Glutamate 5-phosphate  (cytosol)
   Genes: WP_074203174.1

17. Glutamate-5-semialdehyde dehydrogenase, EC 1.2.1.41
   L-Glutamate 5-phosphate + H+ + NADPH → L-Glutamate 5-semialdehyde + NADP+ + Phosphate  (cytosol)
   Genes: WP_074203537.1

18. Pyrroline-5-carboxylate reductase, EC 1.5.1.2
   1-Pyrroline-5-carboxylate + 2 H+ + NADPH → NADP+ + L-Proline  (cytosol)
   Genes: WP_074204470.1

19. Proline dehydrogenase, EC 1.5.99.8
   FAD + L-Proline → 1-Pyrroline-5-carboxylate + FADH2 + H+  (cytosol)
   Genes: WP_084192704.1

20. Pyrroline-5-carboxylate reductase(nadh), EC 1.5.99.8
   1-Pyrroline-5-carboxylate + 2 H+ + NADH → NAD+ + L-Proline  (cytosol)
   Genes: WP_074204470.1

21. Succinylglutamic semialdehyde dehydrogenase, EC 1.2.1.71
   H2O + NAD+ + N2-Succinyl-L-glutamate 5-semialdehyde → 2 H+ + NADH + N2-Succinyl-L-glutamate  (cytosol)
   Genes: WP_074205245.1

22. Succinylglutamate desuccinylase, EC 3.5.1.96
   H2O + N2-Succinyl-L-glutamate → L-Glutamate + Succinate  (cytosol)

23. Ornithine cyclodeaminase, EC 4.3.1.12
   Ornithine → Ammonium + L-Proline  (cytosol)
   Genes: WP_074204263.1

24. Ornithine Decarboxylase, EC 4.1.1.17
   H+ + Ornithine → CO2 + Putrescine  (cytosol)
   Genes: WP_074205478.1

25. Putrescine Transaminase, EC 2.6.1.82
   2-Oxoglutarate + Putrescine → 4-Aminobutanal + L-Glutamate  (cytosol)

26. Aminobutyraldehyde dehydrogenase, EC 1.2.1.3
   4-Aminobutanal + H2O + NAD+ → 4-Aminobutanoate + 2 H+ + NADH  (cytosol)
   Genes: WP_074203849.1 or WP_074204260.1

27. 4-aminobutyrate transaminase, EC 2.6.1.19
   4-Aminobutanoate + 2-Oxoglutarate → L-Glutamate + Succinic semialdehyde  (cytosol)

28. Succinate-semialdehyde dehydrogenase (NAD), EC 1.2.1.24
   H2O + NAD+ + Succinic semialdehyde → 2 H+ + NADH + Succinate  (cytosol)
   Genes: WP_074203849.1 or WP_074204154.1

29. Succinate-semialdehyde dehydrogenase (NADP), EC 1.2.1.79
   H2O + NADP+ + Succinic semialdehyde → 2 H+ + NADPH + Succinate  (cytosol)
   Genes: WP_074203403.1 or WP_074203849.1 or WP_074204154.1 or WP_074205074.1

30. Ornithine transaminase, EC 2.6.1.13
   2-Oxoglutarate + Ornithine → L-Glutamate + L-Glutamate 5-semialdehyde  (cytosol)
   Genes: WP_074205300.1

31. Aminopeptidase (pro-gly)
   H2O + L-Prolinylglycine → Glycine + L-Proline  (cytosol)
   Genes: WP_074204131.1 or WP_074204709.1 or WP_074206448.1

32. Carbamoyl-phosphate synthase (glutamine-hydrolysing), EC 6.3.5.5
   2 ATP + L-Glutamine + H2O + Bicarbonate → 2 ADP + Carbamoyl phosphate + L-Glutamate + 2 H+ + Phosphate  (cytosol)
   Genes: WP_074205565.1 or WP_074205567.1 or (WP_074205565.1 and WP_074205567.1)

Genes: WP_074203849.1, WP_074204260.1, WP_084192650.1, WP_074205587.1, WP_074203948.1, WP_074205300.1, WP_074204133.1, WP_074204131.1, WP_074204709.1, WP_074206448.1, WP_074203337.1, WP_074205161.1, WP_074205804.1, WP_074205565.1, WP_074205567.1, WP_074203537.1, WP_074203174.1, WP_074205301.1, WP_074204263.1, WP_074205478.1, WP_084192704.1, WP_074204470.1, WP_074205805.1, WP_074205245.1, WP_074204154.1, WP_074203403.1, WP_074205074.1